Organism: Companilactobacillus paralimentarius DSM 13238 = JCM 10415. Proteins placed by automatic annotation (unreviewed entries).

Sub-pathway: UDP from UMP (UMPK route)
Step 1 of 1: UMP kinase (EC 2.7.4.22). Genes: pyrH (FD33_GL000310, A0A0R1PCI1)
  UMP + ATP = UDP + ADP [RHEA:24400]

Sub-pathway: CTP from UDP
Step 2 of 2: CTP synthase (glutamine hydrolyzing) (EC 6.3.4.2). Genes: pyrG (FD33_GL000776, A0A0R1PB22)
  UTP + L-glutamine + ATP + H2O = CTP + L-glutamate + ADP + phosphate + 2 H(+) [RHEA:26426]
  L-glutamine + H2O = L-glutamate + NH4(+) [RHEA:15889]
  UTP + NH4(+) + ATP = CTP + ADP + phosphate + 2 H(+) [RHEA:16597]

Pathway: CTP biosynthesis via de novo pathway (pyrimidine metabolism) in Companilactobacillus paralimentarius DSM 13238 = JCM 10415.
